Tandem of pore domain in a weak inwardly rectifying K+ channels (TWIK)

Organism: Xenopus tropicalis
Source: Reactome R-XTR-1299308

Inferred computationally, by protein orthology, from the curated human pathway; names of forms and residue numbers follow that pathway's proteins.

Evidence (PubMed): 19959478

Parent pathway: Tandem pore domain potassium channels

Steps:

Reaction 1: Activation of tandem pore domain in a weak inwardly rectifying K+ channels
Reaction: K+ [cytosol] => K+ [extracellular region]
Enzyme or catalyst: TWIK channels [plasma membrane], potassium channel activity
Where:
  TWIK channels = any of KCNK7 dimer, TWIK1 dimers, TWIK2 dimers
  KCNK7 dimer = complex of 2 Homologues of KCNK7
  Homologues of KCNK7 = any of KCNK7, kcnk1
  TWIK1 dimers = complex of 2 KCNK1
  TWIK2 dimers = complex of 2 KCNK6
Evidence (PubMed): 19959478

Genes (3): kcnk1, kcnk6, kcnk7